Carbohydrate metabolism > nucleotide sugar biosynthesis > UDP-D-xylose biosynthesis > UDP-D-glucuronic acid decarboxylase
Digitaria exilis, MapMan bin assignment (PLAZA 5.0)

Identifier: 3.13.5.1
Parent bin: Carbohydrate metabolism > nucleotide sugar biosynthesis > UDP-D-xylose biosynthesis

Genes assigned to this bin (16):
Dexi5B01G0032100, Dexi3B01G0026920, Dexi2A01G0036710, Dexi2B01G0035340, Dexi5B01G0014790, Dexi9B01G0038390, Dexi5B01G0032090, Dexi5A01G0031880, Dexi5A01G0014580, Dexi5A01G0014570, Dexi5A01G0031890, Dexi9A01G0039640, DexiUA01G0011710, Dexi9B01G0038650, Dexi9A01G0039410, DexiUA01G0021610
